Regulon: AALP_AA7G256900 targets (part 1 of 3)
Species: Arabis alpina
Database: PlantRegMap
Method: promoter scan with the factor's binding motif, no further support

Genes with the motif in their promoter (4958):
AALP_AA1G002000, AALP_AA1G002400, AALP_AA1G003700, AALP_AA1G005700, AALP_AA1G005800, AALP_AA1G006100, AALP_AA1G006800, AALP_AA1G008000, AALP_AA1G008700, AALP_AA1G009600, AALP_AA1G011300, AALP_AA1G011400, AALP_AA1G011500, AALP_AA1G011900, AALP_AA1G012600, AALP_AA1G012700, AALP_AA1G012900, AALP_AA1G013200, AALP_AA1G014000, AALP_AA1G014900, AALP_AA1G015000, AALP_AA1G015300, AALP_AA1G016500, AALP_AA1G016900, AALP_AA1G018500,
AALP_AA1G018600, AALP_AA1G019100, AALP_AA1G019700, AALP_AA1G020700, AALP_AA1G021300, AALP_AA1G023000, AALP_AA1G023100, AALP_AA1G023500, AALP_AA1G023800, AALP_AA1G023900, AALP_AA1G024200, AALP_AA1G026000, AALP_AA1G026100, AALP_AA1G026200, AALP_AA1G026800, AALP_AA1G028500, AALP_AA1G029800, AALP_AA1G029900, AALP_AA1G030000, AALP_AA1G030500, AALP_AA1G031300, AALP_AA1G031400, AALP_AA1G031800, AALP_AA1G032000, AALP_AA1G032300,
AALP_AA1G034600, AALP_AA1G035900, AALP_AA1G036400, AALP_AA1G037400, AALP_AA1G037500, AALP_AA1G037600, AALP_AA1G038000, AALP_AA1G038900, AALP_AA1G039200, AALP_AA1G040000, AALP_AA1G040100, AALP_AA1G041400, AALP_AA1G041800, AALP_AA1G042300, AALP_AA1G044900, AALP_AA1G045000, AALP_AA1G045200, AALP_AA1G045300, AALP_AA1G045400, AALP_AA1G045900, AALP_AA1G046000, AALP_AA1G046600, AALP_AA1G048000, AALP_AA1G048500, AALP_AA1G048600,
AALP_AA1G048700, AALP_AA1G049000, AALP_AA1G049700, AALP_AA1G050000, AALP_AA1G050700, AALP_AA1G050900, AALP_AA1G051600, AALP_AA1G051700, AALP_AA1G051800, AALP_AA1G052800, AALP_AA1G053500, AALP_AA1G053800, AALP_AA1G054500, AALP_AA1G054800, AALP_AA1G054900, AALP_AA1G055700, AALP_AA1G056500, AALP_AA1G057400, AALP_AA1G057500, AALP_AA1G057700, AALP_AA1G058900, AALP_AA1G059800, AALP_AA1G060700, AALP_AA1G060900, AALP_AA1G061500,
AALP_AA1G061600, AALP_AA1G061800, AALP_AA1G062700, AALP_AA1G063300, AALP_AA1G064100, AALP_AA1G064700, AALP_AA1G066300, AALP_AA1G066400, AALP_AA1G067400, AALP_AA1G067600, AALP_AA1G067700, AALP_AA1G067900, AALP_AA1G068100, AALP_AA1G068300, AALP_AA1G068900, AALP_AA1G069500, AALP_AA1G069700, AALP_AA1G070200, AALP_AA1G072300, AALP_AA1G072400, AALP_AA1G073100, AALP_AA1G073900, AALP_AA1G074100, AALP_AA1G074300, AALP_AA1G074600,
AALP_AA1G075200, AALP_AA1G075600, AALP_AA1G076200, AALP_AA1G076700, AALP_AA1G077800, AALP_AA1G078200, AALP_AA1G079100, AALP_AA1G079200, AALP_AA1G080300, AALP_AA1G080700, AALP_AA1G081500, AALP_AA1G082200, AALP_AA1G082500, AALP_AA1G082700, AALP_AA1G083900, AALP_AA1G084300, AALP_AA1G084500, AALP_AA1G084600, AALP_AA1G084700, AALP_AA1G084900, AALP_AA1G086000, AALP_AA1G086300, AALP_AA1G087100, AALP_AA1G088100, AALP_AA1G088600,
AALP_AA1G089200, AALP_AA1G089800, AALP_AA1G090500, AALP_AA1G091000, AALP_AA1G092000, AALP_AA1G093100, AALP_AA1G093600, AALP_AA1G094100, AALP_AA1G094700, AALP_AA1G095500, AALP_AA1G096300, AALP_AA1G097400, AALP_AA1G097900, AALP_AA1G098400, AALP_AA1G098600, AALP_AA1G100200, AALP_AA1G100500, AALP_AA1G104800, AALP_AA1G105200, AALP_AA1G105700, AALP_AA1G106100, AALP_AA1G106400, AALP_AA1G106700, AALP_AA1G107100, AALP_AA1G108000,
AALP_AA1G108200, AALP_AA1G108600, AALP_AA1G109300, AALP_AA1G109700, AALP_AA1G110700, AALP_AA1G110800, AALP_AA1G110900, AALP_AA1G111200, AALP_AA1G111400, AALP_AA1G111900, AALP_AA1G113100, AALP_AA1G113500, AALP_AA1G114000, AALP_AA1G115100, AALP_AA1G116200, AALP_AA1G116800, AALP_AA1G117200, AALP_AA1G117400, AALP_AA1G118300, AALP_AA1G118600, AALP_AA1G118800, AALP_AA1G119700, AALP_AA1G120400, AALP_AA1G121200, AALP_AA1G122300,
AALP_AA1G122900, AALP_AA1G124400, AALP_AA1G125600, AALP_AA1G126200, AALP_AA1G126700, AALP_AA1G127100, AALP_AA1G127300, AALP_AA1G127800, AALP_AA1G128200, AALP_AA1G128300, AALP_AA1G128800, AALP_AA1G129000, AALP_AA1G129200, AALP_AA1G129500, AALP_AA1G130000, AALP_AA1G130300, AALP_AA1G131600, AALP_AA1G134600, AALP_AA1G135900, AALP_AA1G136000, AALP_AA1G136100, AALP_AA1G136300, AALP_AA1G138500, AALP_AA1G139700, AALP_AA1G139800,
AALP_AA1G140100, AALP_AA1G140600, AALP_AA1G140800, AALP_AA1G141500, AALP_AA1G141800, AALP_AA1G142400, AALP_AA1G143100, AALP_AA1G143500, AALP_AA1G144000, AALP_AA1G144300, AALP_AA1G145200, AALP_AA1G145300, AALP_AA1G145600, AALP_AA1G145900, AALP_AA1G146500, AALP_AA1G147100, AALP_AA1G147900, AALP_AA1G148600, AALP_AA1G153500, AALP_AA1G153700, AALP_AA1G154400, AALP_AA1G154600, AALP_AA1G154800, AALP_AA1G155700, AALP_AA1G155800,
AALP_AA1G156400, AALP_AA1G156600, AALP_AA1G156700, AALP_AA1G157100, AALP_AA1G157300, AALP_AA1G157400, AALP_AA1G157600, AALP_AA1G157800, AALP_AA1G157900, AALP_AA1G158000, AALP_AA1G158100, AALP_AA1G158200, AALP_AA1G158500, AALP_AA1G159500, AALP_AA1G159600, AALP_AA1G160300, AALP_AA1G160700, AALP_AA1G161000, AALP_AA1G161900, AALP_AA1G162100, AALP_AA1G162200, AALP_AA1G162400, AALP_AA1G162700, AALP_AA1G163100, AALP_AA1G163300,
AALP_AA1G163500, AALP_AA1G163600, AALP_AA1G163800, AALP_AA1G164800, AALP_AA1G164900, AALP_AA1G165500, AALP_AA1G165700, AALP_AA1G167000, AALP_AA1G167100, AALP_AA1G167300, AALP_AA1G167400, AALP_AA1G167500, AALP_AA1G167800, AALP_AA1G168200, AALP_AA1G168700, AALP_AA1G168800, AALP_AA1G169200, AALP_AA1G170000, AALP_AA1G170100, AALP_AA1G172700, AALP_AA1G172900, AALP_AA1G173000, AALP_AA1G173200, AALP_AA1G174400, AALP_AA1G176400,
AALP_AA1G176700, AALP_AA1G178500, AALP_AA1G179100, AALP_AA1G179300, AALP_AA1G180800, AALP_AA1G181200, AALP_AA1G181600, AALP_AA1G182700, AALP_AA1G183100, AALP_AA1G183300, AALP_AA1G184800, AALP_AA1G185100, AALP_AA1G185200, AALP_AA1G185500, AALP_AA1G185800, AALP_AA1G186600, AALP_AA1G186800, AALP_AA1G187100, AALP_AA1G187200, AALP_AA1G188200, AALP_AA1G189800, AALP_AA1G190200, AALP_AA1G190600, AALP_AA1G190800, AALP_AA1G191900,
AALP_AA1G192700, AALP_AA1G193600, AALP_AA1G195300, AALP_AA1G195600, AALP_AA1G196300, AALP_AA1G197100, AALP_AA1G197300, AALP_AA1G197500, AALP_AA1G198000, AALP_AA1G198400, AALP_AA1G198700, AALP_AA1G201100, AALP_AA1G203100, AALP_AA1G203500, AALP_AA1G205800, AALP_AA1G206400, AALP_AA1G206500, AALP_AA1G207400, AALP_AA1G207600, AALP_AA1G209300, AALP_AA1G210300, AALP_AA1G210900, AALP_AA1G211200, AALP_AA1G211800, AALP_AA1G211900,
AALP_AA1G212100, AALP_AA1G212400, AALP_AA1G212500, AALP_AA1G213300, AALP_AA1G213800, AALP_AA1G214500, AALP_AA1G216600, AALP_AA1G217300, AALP_AA1G219700, AALP_AA1G220700, AALP_AA1G222100, AALP_AA1G223500, AALP_AA1G223600, AALP_AA1G223900, AALP_AA1G224300, AALP_AA1G224600, AALP_AA1G224800, AALP_AA1G224900, AALP_AA1G225400, AALP_AA1G225800, AALP_AA1G226000, AALP_AA1G226100, AALP_AA1G226500, AALP_AA1G228300, AALP_AA1G228800,
AALP_AA1G229100, AALP_AA1G229800, AALP_AA1G230000, AALP_AA1G232400, AALP_AA1G232600, AALP_AA1G232700, AALP_AA1G233000, AALP_AA1G233900, AALP_AA1G234600, AALP_AA1G234900, AALP_AA1G236200, AALP_AA1G236900, AALP_AA1G237700, AALP_AA1G238900, AALP_AA1G239300, AALP_AA1G239800, AALP_AA1G240400, AALP_AA1G240900, AALP_AA1G241200, AALP_AA1G242100, AALP_AA1G243800, AALP_AA1G243900, AALP_AA1G244700, AALP_AA1G245100, AALP_AA1G245300,
AALP_AA1G245600, AALP_AA1G246200, AALP_AA1G246400, AALP_AA1G246700, AALP_AA1G246900, AALP_AA1G247400, AALP_AA1G247500, AALP_AA1G247800, AALP_AA1G247900, AALP_AA1G248200, AALP_AA1G249100, AALP_AA1G249600, AALP_AA1G249800, AALP_AA1G249900, AALP_AA1G250300, AALP_AA1G250500, AALP_AA1G251200, AALP_AA1G251600, AALP_AA1G251700, AALP_AA1G253000, AALP_AA1G254700, AALP_AA1G255300, AALP_AA1G255500, AALP_AA1G256900, AALP_AA1G259000,
AALP_AA1G259900, AALP_AA1G260500, AALP_AA1G260900, AALP_AA1G261100, AALP_AA1G261900, AALP_AA1G262000, AALP_AA1G262200, AALP_AA1G262300, AALP_AA1G262700, AALP_AA1G262800, AALP_AA1G263700, AALP_AA1G263800, AALP_AA1G264300, AALP_AA1G264700, AALP_AA1G265500, AALP_AA1G266000, AALP_AA1G266300, AALP_AA1G267400, AALP_AA1G267600, AALP_AA1G267700, AALP_AA1G268300, AALP_AA1G268900, AALP_AA1G269200, AALP_AA1G269300, AALP_AA1G269600,
AALP_AA1G270300, AALP_AA1G270400, AALP_AA1G270800, AALP_AA1G272700, AALP_AA1G273200, AALP_AA1G274500, AALP_AA1G275100, AALP_AA1G275200, AALP_AA1G275600, AALP_AA1G275700, AALP_AA1G276000, AALP_AA1G276900, AALP_AA1G278400, AALP_AA1G278900, AALP_AA1G279200, AALP_AA1G279300, AALP_AA1G279600, AALP_AA1G280400, AALP_AA1G280500, AALP_AA1G280900, AALP_AA1G281300, AALP_AA1G281600, AALP_AA1G282000, AALP_AA1G282100, AALP_AA1G282300,
AALP_AA1G284900, AALP_AA1G285300, AALP_AA1G285500, AALP_AA1G286600, AALP_AA1G286700, AALP_AA1G289300, AALP_AA1G289700, AALP_AA1G289800, AALP_AA1G289900, AALP_AA1G290000, AALP_AA1G290500, AALP_AA1G290600, AALP_AA1G290800, AALP_AA1G291300, AALP_AA1G291900, AALP_AA1G292400, AALP_AA1G292700, AALP_AA1G293300, AALP_AA1G293500, AALP_AA1G293800, AALP_AA1G294000, AALP_AA1G294200, AALP_AA1G294700, AALP_AA1G296200, AALP_AA1G296500,
AALP_AA1G296900, AALP_AA1G297400, AALP_AA1G299300, AALP_AA1G299400, AALP_AA1G299800, AALP_AA1G299900, AALP_AA1G300000, AALP_AA1G300500, AALP_AA1G301300, AALP_AA1G301500, AALP_AA1G303400, AALP_AA1G304000, AALP_AA1G304400, AALP_AA1G304500, AALP_AA1G306600, AALP_AA1G308100, AALP_AA1G308800, AALP_AA1G309500, AALP_AA1G310500, AALP_AA1G311200, AALP_AA1G311300, AALP_AA1G311700, AALP_AA1G311800, AALP_AA1G311900, AALP_AA1G313300,
AALP_AA1G313800, AALP_AA1G314500, AALP_AA1G314600, AALP_AA1G314900, AALP_AA1G316900, AALP_AA1G317500, AALP_AA1G318000, AALP_AA1G319600, AALP_AA1G320400, AALP_AA1G320900, AALP_AA1G321300, AALP_AA1G321600, AALP_AA1G322000, AALP_AA1G323300, AALP_AA1G324900, AALP_AA1G326000, AALP_AA1G326700, AALP_AA1G327600, AALP_AA1G328100, AALP_AA1G328900, AALP_AA1G329200, AALP_AA1G329400, AALP_AA1G330200, AALP_AA1G330300, AALP_AA1G331000,
AALP_AA1G331300, AALP_AA1G331600, AALP_AA1G331800, AALP_AA1G332800, AALP_AA1G332900, AALP_AA1G333000, AALP_AA1G333100, AALP_AA1G333700, AALP_AA1G334200, AALP_AA1G335000, AALP_AA1G335200, AALP_AA1G335600, AALP_AA1G335800, AALP_AA1G336000, AALP_AA1G336100, AALP_AA1G336200, AALP_AA1G337300, AALP_AA1G337500, AALP_AA1G337700, AALP_AA1G338600, AALP_AA1G338900, AALP_AA1G339200, AALP_AA1G340000, AALP_AA1G341800, AALP_AA1G343300,
AALP_AA1G344300, AALP_AA1G344400, AALP_AA1G346000, AALP_AA1G346500, AALP_AA1G347100, AALP_AA1G347200, AALP_AA1G347300, AALP_AA1G347600, AALP_AA1G347700, AALP_AA1G347900, AALP_AA1G348300, AALP_AA1G348400, AALP_AA1G350100, AALP_AA2G000400, AALP_AA2G000800, AALP_AA2G001100, AALP_AA2G001200, AALP_AA2G001300, AALP_AA2G001400, AALP_AA2G002600, AALP_AA2G003100, AALP_AA2G003900, AALP_AA2G004000, AALP_AA2G004300, AALP_AA2G005200,
AALP_AA2G006100, AALP_AA2G007300, AALP_AA2G007400, AALP_AA2G008300, AALP_AA2G008600, AALP_AA2G008900, AALP_AA2G009100, AALP_AA2G009200, AALP_AA2G010600, AALP_AA2G010900, AALP_AA2G011400, AALP_AA2G011700, AALP_AA2G011900, AALP_AA2G012400, AALP_AA2G012900, AALP_AA2G013600, AALP_AA2G014100, AALP_AA2G014500, AALP_AA2G015100, AALP_AA2G015300, AALP_AA2G016000, AALP_AA2G016100, AALP_AA2G016300, AALP_AA2G016500, AALP_AA2G016800,
AALP_AA2G017100, AALP_AA2G017300, AALP_AA2G017500, AALP_AA2G018400, AALP_AA2G018700, AALP_AA2G019600, AALP_AA2G020100, AALP_AA2G021200, AALP_AA2G022000, AALP_AA2G022400, AALP_AA2G022600, AALP_AA2G023900, AALP_AA2G025500, AALP_AA2G026400, AALP_AA2G027700, AALP_AA2G028700, AALP_AA2G028900, AALP_AA2G029500, AALP_AA2G030600, AALP_AA2G030900, AALP_AA2G032100, AALP_AA2G032300, AALP_AA2G032800, AALP_AA2G033100, AALP_AA2G033500,
AALP_AA2G033800, AALP_AA2G034000, AALP_AA2G034200, AALP_AA2G034300, AALP_AA2G035000, AALP_AA2G035800, AALP_AA2G036400, AALP_AA2G036900, AALP_AA2G037500, AALP_AA2G037900, AALP_AA2G038800, AALP_AA2G039600, AALP_AA2G040500, AALP_AA2G041000, AALP_AA2G041600, AALP_AA2G041900, AALP_AA2G042300, AALP_AA2G042900, AALP_AA2G043200, AALP_AA2G044000, AALP_AA2G044300, AALP_AA2G045300, AALP_AA2G046300, AALP_AA2G046900, AALP_AA2G047600,
AALP_AA2G048000, AALP_AA2G048600, AALP_AA2G048700, AALP_AA2G049500, AALP_AA2G050700, AALP_AA2G050800, AALP_AA2G051300, AALP_AA2G051700, AALP_AA2G051900, AALP_AA2G052300, AALP_AA2G052500, AALP_AA2G052800, AALP_AA2G053800, AALP_AA2G054100, AALP_AA2G054500, AALP_AA2G055600, AALP_AA2G057000, AALP_AA2G057400, AALP_AA2G058100, AALP_AA2G058600, AALP_AA2G059300, AALP_AA2G059600, AALP_AA2G059700, AALP_AA2G061500, AALP_AA2G061800,
AALP_AA2G062400, AALP_AA2G062600, AALP_AA2G063500, AALP_AA2G064100, AALP_AA2G064300, AALP_AA2G064700, AALP_AA2G065400, AALP_AA2G065600, AALP_AA2G066400, AALP_AA2G069200, AALP_AA2G069500, AALP_AA2G069600, AALP_AA2G070100, AALP_AA2G071100, AALP_AA2G071400, AALP_AA2G071500, AALP_AA2G071900, AALP_AA2G072200, AALP_AA2G072300, AALP_AA2G074800, AALP_AA2G075400, AALP_AA2G075500, AALP_AA2G076300, AALP_AA2G076500, AALP_AA2G076600,
AALP_AA2G076700, AALP_AA2G077800, AALP_AA2G080100, AALP_AA2G081500, AALP_AA2G082100, AALP_AA2G082700, AALP_AA2G082800, AALP_AA2G083500, AALP_AA2G083800, AALP_AA2G084000, AALP_AA2G084400, AALP_AA2G085200, AALP_AA2G086200, AALP_AA2G086400, AALP_AA2G086500, AALP_AA2G086900, AALP_AA2G087400, AALP_AA2G087700, AALP_AA2G087800, AALP_AA2G088900, AALP_AA2G089100, AALP_AA2G089400, AALP_AA2G089500, AALP_AA2G089700, AALP_AA2G090100,
AALP_AA2G090200, AALP_AA2G090900, AALP_AA2G091000, AALP_AA2G091400, AALP_AA2G091900, AALP_AA2G092600, AALP_AA2G092700, AALP_AA2G093300, AALP_AA2G095100, AALP_AA2G095800, AALP_AA2G096800, AALP_AA2G096900, AALP_AA2G097900, AALP_AA2G098100, AALP_AA2G098200, AALP_AA2G098600, AALP_AA2G098800, AALP_AA2G101100, AALP_AA2G101400, AALP_AA2G101500, AALP_AA2G101700, AALP_AA2G102100, AALP_AA2G102200, AALP_AA2G103100, AALP_AA2G104100,
AALP_AA2G104200, AALP_AA2G104400, AALP_AA2G104600, AALP_AA2G105100, AALP_AA2G106100, AALP_AA2G106200, AALP_AA2G106800, AALP_AA2G107400, AALP_AA2G107600, AALP_AA2G108300, AALP_AA2G108500, AALP_AA2G108900, AALP_AA2G109400, AALP_AA2G110000, AALP_AA2G110300, AALP_AA2G111800, AALP_AA2G112000, AALP_AA2G113600, AALP_AA2G113700, AALP_AA2G114700, AALP_AA2G115100, AALP_AA2G115300, AALP_AA2G115500, AALP_AA2G116200, AALP_AA2G117600,
AALP_AA2G117900, AALP_AA2G118100, AALP_AA2G118600, AALP_AA2G119200, AALP_AA2G119800, AALP_AA2G119900, AALP_AA2G120600, AALP_AA2G120900, AALP_AA2G121200, AALP_AA2G121700, AALP_AA2G121800, AALP_AA2G122100, AALP_AA2G122900, AALP_AA2G123700, AALP_AA2G123800, AALP_AA2G123900, AALP_AA2G124700, AALP_AA2G124800, AALP_AA2G125100, AALP_AA2G126900, AALP_AA2G128200, AALP_AA2G129000, AALP_AA2G129800, AALP_AA2G129900, AALP_AA2G130000,
AALP_AA2G130100, AALP_AA2G130800, AALP_AA2G130900, AALP_AA2G131600, AALP_AA2G131900, AALP_AA2G132200, AALP_AA2G133000, AALP_AA2G133100, AALP_AA2G133200, AALP_AA2G133500, AALP_AA2G133900, AALP_AA2G134600, AALP_AA2G135400, AALP_AA2G136300, AALP_AA2G136600, AALP_AA2G136900, AALP_AA2G137100, AALP_AA2G137200, AALP_AA2G138300, AALP_AA2G139000, AALP_AA2G140000, AALP_AA2G140300, AALP_AA2G140900, AALP_AA2G142100, AALP_AA2G143200,
AALP_AA2G143600, AALP_AA2G144700, AALP_AA2G146600, AALP_AA2G146800, AALP_AA2G147300, AALP_AA2G147400, AALP_AA2G148000, AALP_AA2G148100, AALP_AA2G148400, AALP_AA2G149300, AALP_AA2G149900, AALP_AA2G150200, AALP_AA2G150300, AALP_AA2G150400, AALP_AA2G150600, AALP_AA2G151000, AALP_AA2G151900, AALP_AA2G152200, AALP_AA2G152800, AALP_AA2G152900, AALP_AA2G153300, AALP_AA2G153400, AALP_AA2G153800, AALP_AA2G154200, AALP_AA2G154300,
AALP_AA2G155300, AALP_AA2G156600, AALP_AA2G157000, AALP_AA2G157300, AALP_AA2G157400, AALP_AA2G158300, AALP_AA2G159500, AALP_AA2G159900, AALP_AA2G160000, AALP_AA2G160400, AALP_AA2G160500, AALP_AA2G160600, AALP_AA2G160700, AALP_AA2G160800, AALP_AA2G160900, AALP_AA2G161800, AALP_AA2G163500, AALP_AA2G164000, AALP_AA2G164800, AALP_AA2G165000, AALP_AA2G165200, AALP_AA2G166300, AALP_AA2G166400, AALP_AA2G166800, AALP_AA2G166900,
AALP_AA2G169800, AALP_AA2G170200, AALP_AA2G171000, AALP_AA2G171400, AALP_AA2G171600, AALP_AA2G172100, AALP_AA2G172200, AALP_AA2G172300, AALP_AA2G172900, AALP_AA2G173200, AALP_AA2G173300, AALP_AA2G173700, AALP_AA2G173800, AALP_AA2G174100, AALP_AA2G174400, AALP_AA2G175500, AALP_AA2G176000, AALP_AA2G176100, AALP_AA2G177300, AALP_AA2G178700, AALP_AA2G179400, AALP_AA2G179600, AALP_AA2G180000, AALP_AA2G181300, AALP_AA2G182000,
AALP_AA2G183200, AALP_AA2G183300, AALP_AA2G185100, AALP_AA2G185500, AALP_AA2G186400, AALP_AA2G186800, AALP_AA2G187000, AALP_AA2G187300, AALP_AA2G188200, AALP_AA2G188900, AALP_AA2G189100, AALP_AA2G190500, AALP_AA2G191700, AALP_AA2G191900, AALP_AA2G192200, AALP_AA2G192700, AALP_AA2G194400, AALP_AA2G195000, AALP_AA2G195800, AALP_AA2G196000, AALP_AA2G196900, AALP_AA2G197200, AALP_AA2G197600, AALP_AA2G197700, AALP_AA2G199500,
AALP_AA2G199900, AALP_AA2G200000, AALP_AA2G202800, AALP_AA2G203800, AALP_AA2G203900, AALP_AA2G204100, AALP_AA2G204900, AALP_AA2G205300, AALP_AA2G205400, AALP_AA2G205800, AALP_AA2G206000, AALP_AA2G207900, AALP_AA2G208300, AALP_AA2G208500, AALP_AA2G208700, AALP_AA2G209500, AALP_AA2G209800, AALP_AA2G210000, AALP_AA2G210700, AALP_AA2G211600, AALP_AA2G213300, AALP_AA2G213400, AALP_AA2G214400, AALP_AA2G214600, AALP_AA2G215600,
AALP_AA2G215900, AALP_AA2G216900, AALP_AA2G217000, AALP_AA2G217700, AALP_AA2G218400, AALP_AA2G218600, AALP_AA2G219100, AALP_AA2G219500, AALP_AA2G219800, AALP_AA2G220000, AALP_AA2G220600, AALP_AA2G221000, AALP_AA2G221200, AALP_AA2G221300, AALP_AA2G221700, AALP_AA2G222100, AALP_AA2G222500, AALP_AA2G222600, AALP_AA2G222800, AALP_AA2G223600, AALP_AA2G224100, AALP_AA2G226500, AALP_AA2G228400, AALP_AA2G228700, AALP_AA2G230400,
AALP_AA2G231800, AALP_AA2G233100, AALP_AA2G233900, AALP_AA2G234300, AALP_AA2G235100, AALP_AA2G235400, AALP_AA2G236000, AALP_AA2G239800, AALP_AA2G240300, AALP_AA2G243700, AALP_AA2G244000, AALP_AA2G244300, AALP_AA2G245000, AALP_AA2G245300, AALP_AA2G246100, AALP_AA2G246200, AALP_AA2G247600, AALP_AA2G248200, AALP_AA2G249400, AALP_AA2G250400, AALP_AA2G250700, AALP_AA2G250800, AALP_AA2G250900, AALP_AA2G251300, AALP_AA2G252100,
AALP_AA2G252800, AALP_AA2G253900, AALP_AA2G254400, AALP_AA2G254500, AALP_AA2G254600, AALP_AA2G256400, AALP_AA2G258000, AALP_AA2G259500, AALP_AA2G260300, AALP_AA2G262300, AALP_AA2G263200, AALP_AA3G000200, AALP_AA3G000900, AALP_AA3G003000, AALP_AA3G003400, AALP_AA3G004900, AALP_AA3G005300, AALP_AA3G005700, AALP_AA3G005800, AALP_AA3G006500, AALP_AA3G007000, AALP_AA3G007300, AALP_AA3G007400, AALP_AA3G007600, AALP_AA3G007800,
AALP_AA3G008000, AALP_AA3G008500, AALP_AA3G008600, AALP_AA3G010200, AALP_AA3G011100, AALP_AA3G011200, AALP_AA3G013900, AALP_AA3G014000, AALP_AA3G014200, AALP_AA3G016300, AALP_AA3G016400, AALP_AA3G016800, AALP_AA3G017000, AALP_AA3G017300, AALP_AA3G019500, AALP_AA3G019800, AALP_AA3G021100, AALP_AA3G021700, AALP_AA3G021800, AALP_AA3G022600, AALP_AA3G023300, AALP_AA3G023400, AALP_AA3G024000, AALP_AA3G024800, AALP_AA3G025100,
AALP_AA3G025500, AALP_AA3G026600, AALP_AA3G026700, AALP_AA3G027100, AALP_AA3G027900, AALP_AA3G028000, AALP_AA3G028100, AALP_AA3G029000, AALP_AA3G029500, AALP_AA3G029700, AALP_AA3G031800, AALP_AA3G034900, AALP_AA3G035600, AALP_AA3G036200, AALP_AA3G037900, AALP_AA3G038400, AALP_AA3G039700, AALP_AA3G039800, AALP_AA3G040200, AALP_AA3G040300, AALP_AA3G040400, AALP_AA3G041000, AALP_AA3G041900, AALP_AA3G044400, AALP_AA3G044800,
AALP_AA3G044900, AALP_AA3G045000, AALP_AA3G046100, AALP_AA3G046200, AALP_AA3G046500, AALP_AA3G046800, AALP_AA3G047000, AALP_AA3G048800, AALP_AA3G049200, AALP_AA3G050000, AALP_AA3G050100, AALP_AA3G050300, AALP_AA3G050400, AALP_AA3G051500, AALP_AA3G052500, AALP_AA3G053300, AALP_AA3G053800, AALP_AA3G054300, AALP_AA3G054800, AALP_AA3G055100, AALP_AA3G055600, AALP_AA3G055900, AALP_AA3G056000, AALP_AA3G056400, AALP_AA3G056800,
AALP_AA3G057600, AALP_AA3G058100, AALP_AA3G059300, AALP_AA3G060300, AALP_AA3G063600, AALP_AA3G063700, AALP_AA3G063800, AALP_AA3G065500, AALP_AA3G065900, AALP_AA3G066000, AALP_AA3G066400, AALP_AA3G066700, AALP_AA3G068000, AALP_AA3G068800, AALP_AA3G068900, AALP_AA3G069300, AALP_AA3G069600, AALP_AA3G072400, AALP_AA3G072600, AALP_AA3G072900, AALP_AA3G073200, AALP_AA3G073300, AALP_AA3G073500, AALP_AA3G073700, AALP_AA3G074700,
AALP_AA3G074800, AALP_AA3G075300, AALP_AA3G075500, AALP_AA3G075700, AALP_AA3G077000, AALP_AA3G077100, AALP_AA3G077400, AALP_AA3G077500, AALP_AA3G078200, AALP_AA3G078900, AALP_AA3G079300, AALP_AA3G079500, AALP_AA3G079700, AALP_AA3G079800, AALP_AA3G080900, AALP_AA3G081800, AALP_AA3G082100, AALP_AA3G082800, AALP_AA3G083100, AALP_AA3G084800, AALP_AA3G084900, AALP_AA3G085100, AALP_AA3G085200, AALP_AA3G085400, AALP_AA3G085500,
AALP_AA3G085700, AALP_AA3G086000, AALP_AA3G086400, AALP_AA3G086500, AALP_AA3G087400, AALP_AA3G088600, AALP_AA3G089200, AALP_AA3G090000, AALP_AA3G090200, AALP_AA3G090300, AALP_AA3G090700, AALP_AA3G092100, AALP_AA3G092200, AALP_AA3G093100, AALP_AA3G094900, AALP_AA3G095200, AALP_AA3G095900, AALP_AA3G096000, AALP_AA3G096800, AALP_AA3G098600, AALP_AA3G100200, AALP_AA3G101200, AALP_AA3G101400, AALP_AA3G101700, AALP_AA3G102000,
AALP_AA3G102700, AALP_AA3G103000, AALP_AA3G103400, AALP_AA3G104700, AALP_AA3G105200, AALP_AA3G105300, AALP_AA3G105500, AALP_AA3G105700, AALP_AA3G106400, AALP_AA3G106600, AALP_AA3G107200, AALP_AA3G107900, AALP_AA3G108100, AALP_AA3G109700, AALP_AA3G110700, AALP_AA3G110900, AALP_AA3G111400, AALP_AA3G112900, AALP_AA3G113100, AALP_AA3G113300, AALP_AA3G113500, AALP_AA3G114300, AALP_AA3G114900, AALP_AA3G115200, AALP_AA3G116500,
AALP_AA3G116800, AALP_AA3G118000, AALP_AA3G118200, AALP_AA3G119400, AALP_AA3G119500, AALP_AA3G119600, AALP_AA3G120500, AALP_AA3G120600, AALP_AA3G121600, AALP_AA3G121700, AALP_AA3G122200, AALP_AA3G122300, AALP_AA3G122600, AALP_AA3G122800, AALP_AA3G123500, AALP_AA3G123700, AALP_AA3G125200, AALP_AA3G127000, AALP_AA3G127200, AALP_AA3G127500, AALP_AA3G128400, AALP_AA3G130500, AALP_AA3G130800, AALP_AA3G131500, AALP_AA3G132500,
AALP_AA3G132800, AALP_AA3G132900, AALP_AA3G133000, AALP_AA3G133400, AALP_AA3G133900, AALP_AA3G135400, AALP_AA3G135800, AALP_AA3G137200, AALP_AA3G137500, AALP_AA3G137900, AALP_AA3G138700, AALP_AA3G139500, AALP_AA3G139700, AALP_AA3G140000, AALP_AA3G140800, AALP_AA3G140900, AALP_AA3G141100, AALP_AA3G141200, AALP_AA3G141700, AALP_AA3G141800, AALP_AA3G142700, AALP_AA3G143400, AALP_AA3G143500, AALP_AA3G143600, AALP_AA3G144300,
AALP_AA3G144400, AALP_AA3G144500, AALP_AA3G144900, AALP_AA3G146900, AALP_AA3G147400, AALP_AA3G149000, AALP_AA3G149500, AALP_AA3G149600, AALP_AA3G149900, AALP_AA3G150400, AALP_AA3G150500, AALP_AA3G151700, AALP_AA3G154700, AALP_AA3G156200, AALP_AA3G156500, AALP_AA3G156700, AALP_AA3G157000, AALP_AA3G158600, AALP_AA3G159200, AALP_AA3G160200, AALP_AA3G160300, AALP_AA3G160400, AALP_AA3G160500, AALP_AA3G161000, AALP_AA3G162500,
AALP_AA3G162600, AALP_AA3G163000, AALP_AA3G163500, AALP_AA3G163700, AALP_AA3G163800, AALP_AA3G163900, AALP_AA3G164000, AALP_AA3G164800, AALP_AA3G165800, AALP_AA3G165900, AALP_AA3G166200, AALP_AA3G166400, AALP_AA3G166800, AALP_AA3G167700, AALP_AA3G167900, AALP_AA3G168000, AALP_AA3G168500, AALP_AA3G168600, AALP_AA3G169000, AALP_AA3G169100, AALP_AA3G169600, AALP_AA3G169700, AALP_AA3G171000, AALP_AA3G171100, AALP_AA3G171200,
AALP_AA3G172600, AALP_AA3G174100, AALP_AA3G174500, AALP_AA3G174900, AALP_AA3G175100, AALP_AA3G175200, AALP_AA3G176300, AALP_AA3G177200, AALP_AA3G177600, AALP_AA3G178500, AALP_AA3G178700, AALP_AA3G180900, AALP_AA3G181400, AALP_AA3G182100, AALP_AA3G182200, AALP_AA3G182500, AALP_AA3G182600, AALP_AA3G183000, AALP_AA3G183300, AALP_AA3G183500, AALP_AA3G184400, AALP_AA3G185300, AALP_AA3G186500, AALP_AA3G186700, AALP_AA3G187500,
AALP_AA3G187800, AALP_AA3G187900, AALP_AA3G188000, AALP_AA3G188100, AALP_AA3G188500, AALP_AA3G188700, AALP_AA3G190300, AALP_AA3G191000, AALP_AA3G191300, AALP_AA3G191600, AALP_AA3G192600, AALP_AA3G194000, AALP_AA3G194300, AALP_AA3G195100, AALP_AA3G195600, AALP_AA3G196400, AALP_AA3G196700, AALP_AA3G196800, AALP_AA3G198000, AALP_AA3G198100, AALP_AA3G199200, AALP_AA3G199600, AALP_AA3G199900, AALP_AA3G200100, AALP_AA3G200200,
AALP_AA3G201000, AALP_AA3G201100, AALP_AA3G201700, AALP_AA3G202400, AALP_AA3G203500, AALP_AA3G203600, AALP_AA3G203700, AALP_AA3G204600, AALP_AA3G205600, AALP_AA3G207800, AALP_AA3G208800, AALP_AA3G209500, AALP_AA3G212500, AALP_AA3G212800, AALP_AA3G213000, AALP_AA3G213100, AALP_AA3G213800, AALP_AA3G213900, AALP_AA3G214100, AALP_AA3G214700, AALP_AA3G215000, AALP_AA3G215100, AALP_AA3G215600, AALP_AA3G216400, AALP_AA3G216500,
AALP_AA3G216700, AALP_AA3G216900, AALP_AA3G217000, AALP_AA3G218400, AALP_AA3G218500, AALP_AA3G218600, AALP_AA3G218700, AALP_AA3G218800, AALP_AA3G218900, AALP_AA3G219300, AALP_AA3G219600, AALP_AA3G219700, AALP_AA3G220100, AALP_AA3G220500, AALP_AA3G221200, AALP_AA3G222900, AALP_AA3G223200, AALP_AA3G224300, AALP_AA3G224500, AALP_AA3G224800, AALP_AA3G226100, AALP_AA3G226300, AALP_AA3G227600, AALP_AA3G228400, AALP_AA3G228600,
AALP_AA3G228700, AALP_AA3G228900, AALP_AA3G229000, AALP_AA3G229200, AALP_AA3G229500, AALP_AA3G229600, AALP_AA3G230000, AALP_AA3G230400, AALP_AA3G231000, AALP_AA3G231300, AALP_AA3G232600, AALP_AA3G232700, AALP_AA3G233300, AALP_AA3G234000, AALP_AA3G234300, AALP_AA3G235300, AALP_AA3G235400, AALP_AA3G235900, AALP_AA3G239600, AALP_AA3G239700, AALP_AA3G240100, AALP_AA3G241700, AALP_AA3G241900, AALP_AA3G242000, AALP_AA3G242200,
AALP_AA3G242500, AALP_AA3G243100, AALP_AA3G243200, AALP_AA3G245300, AALP_AA3G246100, AALP_AA3G246800, AALP_AA3G247100, AALP_AA3G247300, AALP_AA3G248100, AALP_AA3G248600, AALP_AA3G248900, AALP_AA3G249200, AALP_AA3G250000, AALP_AA3G250500, AALP_AA3G251200, AALP_AA3G252400, AALP_AA3G252700, AALP_AA3G252900, AALP_AA3G253900, AALP_AA3G255900, AALP_AA3G256600, AALP_AA3G257000, AALP_AA3G257300, AALP_AA3G258500, AALP_AA3G260200,
AALP_AA3G260300, AALP_AA3G260400, AALP_AA3G260800, AALP_AA3G262000, AALP_AA3G262200, AALP_AA3G262500, AALP_AA3G262600, AALP_AA3G264100, AALP_AA3G265200, AALP_AA3G265300, AALP_AA3G265500, AALP_AA3G266000, AALP_AA3G266900, AALP_AA3G267100, AALP_AA3G267400, AALP_AA3G267700, AALP_AA3G268600, AALP_AA3G268900, AALP_AA3G269300, AALP_AA3G271100, AALP_AA3G271400, AALP_AA3G271500, AALP_AA3G271700, AALP_AA3G272200, AALP_AA3G273500,
AALP_AA3G274400, AALP_AA3G274600, AALP_AA3G275000, AALP_AA3G275700, AALP_AA3G275900, AALP_AA3G276800, AALP_AA3G277500, AALP_AA3G279000, AALP_AA3G279300, AALP_AA3G279900, AALP_AA3G281500, AALP_AA3G281700, AALP_AA3G283100, AALP_AA3G284400, AALP_AA3G286000, AALP_AA3G286200, AALP_AA3G286600, AALP_AA3G286900, AALP_AA3G288300, AALP_AA3G288600, AALP_AA3G288800, AALP_AA3G289100, AALP_AA3G291200, AALP_AA3G291500, AALP_AA3G292000,
AALP_AA3G294100, AALP_AA3G294200, AALP_AA3G294500, AALP_AA3G295200, AALP_AA3G295400, AALP_AA3G296300, AALP_AA3G297900, AALP_AA3G298100, AALP_AA3G298300, AALP_AA3G299800, AALP_AA3G300500, AALP_AA3G300700, AALP_AA3G301100, AALP_AA3G301200, AALP_AA3G302200, AALP_AA3G303000, AALP_AA3G304700, AALP_AA3G304800, AALP_AA3G305300, AALP_AA3G306100, AALP_AA3G306300, AALP_AA3G306500, AALP_AA3G307200, AALP_AA3G308800, AALP_AA3G309300,
AALP_AA3G310100, AALP_AA3G310200, AALP_AA3G310400, AALP_AA3G310700, AALP_AA3G311300, AALP_AA3G311600, AALP_AA3G312100, AALP_AA3G313300, AALP_AA3G313800, AALP_AA3G313900, AALP_AA3G314200, AALP_AA3G314900, AALP_AA3G315200, AALP_AA3G315700, AALP_AA3G315800, AALP_AA3G316100, AALP_AA3G317000, AALP_AA3G317400, AALP_AA3G317600, AALP_AA3G320500, AALP_AA3G320800, AALP_AA3G321700, AALP_AA3G322200, AALP_AA3G322900, AALP_AA3G323900,
AALP_AA3G324600, AALP_AA3G324700, AALP_AA3G324800, AALP_AA3G325000, AALP_AA3G325500, AALP_AA3G325900, AALP_AA3G326800, AALP_AA3G327100, AALP_AA3G327500, AALP_AA3G328300, AALP_AA3G328600, AALP_AA3G328900, AALP_AA3G329300, AALP_AA3G329800, AALP_AA3G330100, AALP_AA3G331300, AALP_AA3G331600, AALP_AA3G332900, AALP_AA3G333700, AALP_AA3G334900, AALP_AA3G335000, AALP_AA3G335600, AALP_AA3G335800, AALP_AA3G336700, AALP_AA3G336800,
AALP_AA3G337500, AALP_AA3G338500, AALP_AA3G338900, AALP_AA3G340100, AALP_AA3G340900, AALP_AA3G341700, AALP_AA3G342300, AALP_AA3G342700, AALP_AA3G342900, AALP_AA3G343300, AALP_AA3G343500, AALP_AA3G344100, AALP_AA3G344700, AALP_AA3G345500, AALP_AA3G347100, AALP_AA3G348100, AALP_AA3G349700, AALP_AA3G350000, AALP_AA3G350300, AALP_AA3G350900, AALP_AA3G351000, AALP_AA3G352400, AALP_AA3G352800, AALP_AA3G353100, AALP_AA3G353500,
AALP_AA3G353600, AALP_AA3G353700, AALP_AA3G355000, AALP_AA3G355600, AALP_AA3G357100, AALP_AA3G358100, AALP_AA3G358400, AALP_AA3G358900, AALP_AA3G359000, AALP_AA3G359900, AALP_AA3G360700, AALP_AA3G361400, AALP_AA3G361600, AALP_AA3G362900, AALP_AA3G363800, AALP_AA3G364500, AALP_AA3G365400, AALP_AA3G365900, AALP_AA3G366100, AALP_AA3G366400, AALP_AA3G370200, AALP_AA3G370300, AALP_AA3G370800, AALP_AA3G370900, AALP_AA3G371000,
AALP_AA3G371100, AALP_AA3G371200, AALP_AA3G371900, AALP_AA3G373100, AALP_AA3G373700, AALP_AA3G373800, AALP_AA3G374000, AALP_AA3G374800, AALP_AA3G375500, AALP_AA3G376000, AALP_AA3G377000, AALP_AA4G000400, AALP_AA4G000500, AALP_AA4G001800, AALP_AA4G002400, AALP_AA4G002500, AALP_AA4G002600, AALP_AA4G002700, AALP_AA4G004200, AALP_AA4G004800, AALP_AA4G004900, AALP_AA4G005100, AALP_AA4G006300, AALP_AA4G006700, AALP_AA4G006900,
AALP_AA4G007100, AALP_AA4G008800, AALP_AA4G009600, AALP_AA4G011000, AALP_AA4G011700, AALP_AA4G012000, AALP_AA4G012600, AALP_AA4G013300, AALP_AA4G014000, AALP_AA4G014500, AALP_AA4G015000, AALP_AA4G016100, AALP_AA4G016300, AALP_AA4G017200, AALP_AA4G017600, AALP_AA4G017700, AALP_AA4G018200, AALP_AA4G018600, AALP_AA4G018900, AALP_AA4G019000, AALP_AA4G019200, AALP_AA4G019300, AALP_AA4G019700, AALP_AA4G020100, AALP_AA4G020200
